Bacterial chemotaxis - Paenibacillus swuensis
KEGG pathway pswu02030
Organism: Paenibacillus swuensis (Prokaryotes > Bacteria > Bacilli > Paenibacillus)
The steps and any description are KEGG's general ones. This genome's genes are matched to them by orthology.
Only part of this genome's gene assignments is listed here.
Class: Cellular Processes > Cell motility

## Interactions and regulation (reference wiring, genes placed by orthology)
  SY83_03515 [cheA]/SY83_06805 [cheA]/SY83_16135 [cheA] activates SY83_16085 [cheY] and SY83_16130 [cheB] by phosphorylation.
  SY83_16130 [cheB] activates and inhibits SY83_05235 [mcp] by demethylation.
  SY83_05235 [mcp] activates the complex of SY83_16140 [cheW] + SY83_03515 [cheA]/SY83_06805 [cheA]/SY83_16135 [cheA].
  SY83_16085 [cheY] acts indirectly on the complex of SY83_16080 [fliN] + SY83_16075 [fliM] + SY83_16020 [fliG].
  SY83_16085 [cheY] dissociates from SY83_16145 [cheC].
  SY83_16145 [cheC] binds SY83_16150 [cheD].
  SY83_16150 [cheD] activates SY83_05235 [mcp].
  The complex of SY83_16080 [fliN] + SY83_16075 [fliM] + SY83_16020 [fliG] acts indirectly on the complex of SY83_06205 [motA] + SY83_06210 [motB].
  SY83_18570 [cheR]/SY83_19500 [cheR] activates and inhibits SY83_05235 [mcp] by methylation.
  SY83_07495 [cheX] inhibits SY83_16085 [cheY] by dephosphorylation.
  SY83_16080 [fliN] inhibits SY83_16085 [cheY] by dephosphorylation.
  D-Ribose activates SY83_01015 [rbsB]/SY83_11950 [rbsB].
  D-Galactose activates SY83_01010 [mglB].

## Genes
  SY83_18570: chemotaxis protein CheR [K00575; EC 2.1.1.80]
  SY83_19500: chemotaxis protein CheR [K00575; EC 2.1.1.80]
  SY83_16020: flagellar motor switch protein FliG [K02410]
  SY83_16075: flagellar motor switch protein FliM [K02416]
  SY83_16080: flagellar motor switch protein FliN [K02417]
  SY83_06205: flagellar motor protein MotA [K02556]
  SY83_06210: flagellar motor protein MotB [K02557]
  SY83_05235: hypothetical protein [K03406]
  SY83_03515: hypothetical protein [K03407; EC 2.7.13.3]
  SY83_06805: hypothetical protein [K03407; EC 2.7.13.3]
  SY83_16135: chemotaxis protein CheA [K03407; EC 2.7.13.3]
  SY83_16140: purine-binding chemotaxis protein CheW [K03408]
  SY83_07495: chemotaxis protein CheX [K03409]
  SY83_16145: chemotaxis protein CheC [K03410]
  SY83_16150: chemotaxis protein CheD [K03411; EC 3.5.1.44]
  SY83_16130: chemotaxis protein CheY [K03412; EC 3.1.1.61, 3.5.1.44]
  SY83_16085: two-component system, chemotaxis family, chemotaxis protein CheY [K03413]
  SY83_01015: hypothetical protein [K10439]
  SY83_11950: LacI family transcriptional regulator [K10439]
  SY83_01010: sugar ABC transporter substrate-binding protein [K10540]
